Organism: Triticum dicoccoides
Source: MapMan bin assignment (PLAZA 5.0)

Genes assigned to this bin (4):
- LOC119305954 (succinate dehydrogenase subunit 8A, mitochondrial-like)
- TRIDC5BG015150
- TRIDC7AG005390
- LOC119302613 (succinate dehydrogenase subunit 8A, mitochondrial-like)

MapMan bin: Cellular respiration > tricarboxylic acid cycle > succinate dehydrogenase complex > components > component SDH8
Identifier: 2.3.6.1.8
Parent bin: Cellular respiration > tricarboxylic acid cycle > succinate dehydrogenase complex > components
